S-adenosyl-L-methionine biosynthesis in Aminivibrio pyruvatiphilus

Class: Amino-acid biosynthesis. Proteins placed by automatic annotation (unreviewed entries).

Sub-pathway: S-adenosyl-L-methionine from L-methionine
Step 1 of 1: methionine adenosyltransferase (EC 2.5.1.6). Genes: metK (C8D99_12323, A0A4R8M3T7)
  L-methionine + ATP + H2O = S-adenosyl-L-methionine + phosphate + diphosphate [RHEA:21080]
